GDP-L-fucose biosynthesis via de novo pathway in Manganibacter manganicus

Class: Nucleotide-sugar biosynthesis. Proteins placed by automatic annotation (unreviewed entries).

Sub-pathway: GDP-L-fucose from GDP-alpha-D-mannose
Step 2 of 2: GDP-L-fucose synthase (EC 1.1.1.271). Genes: fcl (BFN67_18750, A0A1V8RQR3)
  GDP-beta-L-fucose + NADP(+) = GDP-4-dehydro-alpha-D-rhamnose + NADPH + H(+) [RHEA:18885]
